Organism: Erwinia piriflorinigrans CFBP 5888. Proteins placed by automatic annotation (unreviewed entries).

Member: glycerol-3-phosphate dehydrogenase [NAD(P)(+)] (EC 1.1.1.94); glycerol-3-phosphate dehydrogenase (NAD(+)) (EC 1.1.1.8). Genes: gpsA (EPIR_0106, V5Z3I3)
  sn-glycerol 3-phosphate + NAD(+) = dihydroxyacetone phosphate + NADH + H(+) [RHEA:11092]
  sn-glycerol 3-phosphate + NADP(+) = dihydroxyacetone phosphate + NADPH + H(+) [RHEA:11096]

Pathway: glycerophospholipid metabolism (membrane lipid metabolism) in Erwinia piriflorinigrans CFBP 5888.
